Protein glycosylation in Caldivirga maquilingensis IC-167

Class: Protein modification. Proteins placed by automatic annotation (unreviewed entries).

Other members. Genes: Cmaq_0438 (A8MBU0), Cmaq_1040 (A8MDL3)
